L-histidine degradation into L-glutamate in Bradyrhizobium icense

Class: Amino-acid degradation. Proteins placed by automatic annotation (unreviewed entries).

Sub-pathway: N-formimidoyl-L-glutamate from L-histidine
Step 1 of 3: histidine ammonia-lyase (EC 4.3.1.3). Genes: hutH (LMTR13_13795, A0A1B1UE88)
  L-histidine = trans-urocanate + NH4(+) [RHEA:21232]
Step 2 of 3: urocanate hydratase (EC 4.2.1.49). Genes: hutU (LMTR13_13800, A0A1B1UEC2)
  4-imidazolone-5-propanoate = trans-urocanate + H2O [RHEA:13101]
Step 3 of 3: imidazolonepropionase (EC 3.5.2.7). Genes: hutI (LMTR13_13790, A0A1B1UEA0)
  4-imidazolone-5-propanoate + H2O = N-formimidoyl-L-glutamate [RHEA:23660]
